Peroxisomal fatty acid beta-oxidation in Cryptococcus floricola

Class: Lipid metabolism. Proteins placed by automatic annotation (unreviewed entries).

Member: acyl-CoA oxidase (EC 1.3.3.6). Genes: B9479_006092 (A0A5D3ARG9)
  a 2,3-saturated acyl-CoA + O2 = a (2E)-enoyl-CoA + H2O2 [RHEA:38959]
